CTP biosynthesis via de novo pathway in Bugula neritina

Class: Pyrimidine metabolism. Proteins placed by automatic annotation (unreviewed entries).

Sub-pathway: CTP from UDP
Step 2 of 2: CTP synthase (glutamine hydrolyzing) (EC 6.3.4.2). Genes: EB796_022445 (A0A7J7IZB7)
  UTP + L-glutamine + ATP + H2O = CTP + L-glutamate + ADP + phosphate + 2 H(+) [RHEA:26426]
